Clusters of the STRING functional association network
Organism: Porphyromonas gulae

Mixed, incl. Helicase activity, and rRNA methylation: HR09_00670, HR09_02130, HR09_02135, HR09_02140, HR09_02145, HR09_02160, HR09_02165, HR09_02170, HR09_02175, HR09_02555, radA, HR09_02685, HR09_08700, HR09_09000, HR09_10270, HR09_10275, HR09_10280, HR09_10285
Mixed, incl. rRNA methylation, and PIF1-like helicase: HR09_00670, HR09_02555, HR09_08700, HR09_09000, HR09_10270, HR09_10275, HR09_10280, HR09_10285
Mixed, incl. Tetratricopeptide repeat, and Glycosyl hydrolase-like 10: HR09_02145, HR09_02160, HR09_02165, HR09_02170, HR09_02175
Mostly uncharacterized, incl. 50S ribosomal protein L30e-like, and Phosphorus-oxygen lyase activity: HR09_01795, HR09_01800, HR09_01805, HR09_01810, HR09_01835, HR09_01840, HR09_01850, HR09_01855, HR09_04895, dacA, HR09_07130, coaE, HR09_10560, HR09_10570
Mixed, incl. 50S ribosomal protein L30e-like, and Cyclo-ligase activity: HR09_01795, HR09_01800, HR09_01805, HR09_01810, HR09_01835, HR09_01840, HR09_01850, HR09_01855
Mixed, incl. Phosphorus-oxygen lyase activity, and Positive regulation of molecular function: HR09_04895, dacA, HR09_07130, coaE, HR09_10560, HR09_10570
Mixed, incl. Peptidase M20C, Xaa-His dipeptidase, and Chaperone protein Skp: HR09_07005, HR09_07010, HR09_07015, HR09_09955, HR09_09970, HR09_09975, HR09_09980, HR09_09985
Mostly uncharacterized, incl. Exoribonuclease activity, and Cyanoamino acid metabolism: HR09_02515, HR09_02525, HR09_02535, HR09_02545, HR09_02550, HR09_02560, HR09_09320, HR09_09335, HR09_09340, HR09_09345, HR09_11000, HR09_11005
Mixed, incl. Exoribonuclease activity, and Type I phosphodiesterase / nucleotide pyrophosphatase: HR09_02515, HR09_02525, HR09_02535, HR09_02545, HR09_02550, HR09_02560
Nicotinate and nicotinamide metabolism, and Von Willebrand factor (vWF) type A domain: pncB, nadD, ppnK, HR09_04305, HR09_04310, HR09_04315, HR09_04935, HR09_04940, HR09_04945, HR09_04950, HR09_04955, HR09_04960, HR09_04965, HR09_04970, HR09_04975, HR09_04980, HR09_04985, HR09_04990, HR09_05245, nadE, cobB, uppP, HR09_11115
Pyridine nucleotide biosynthetic process, and DHS-like NAD/FAD-binding domain superfamily: pncB, nadD, ppnK, HR09_04305, HR09_04310, HR09_04315, HR09_04980, HR09_04985, HR09_04990, HR09_05245, nadE, cobB, HR09_11115
Pyridine nucleotide biosynthesis, and Nicotinate phosphoribosyltransferase-like, C-terminal: pncB, nadD, HR09_04980, HR09_04985, HR09_04990, HR09_05245, HR09_11115
Nicotinate and nicotinamide metabolism: ppnK, HR09_04305, HR09_04310, HR09_04315, nadE, cobB
Von Willebrand factor (vWF) type A domain, and TPR repeat: HR09_04950, HR09_04955, HR09_04960, HR09_04965, HR09_04970, HR09_04975
Mixed, incl. Thiamine metabolism, and MatE: rsgA, HR09_00500, HR09_00505, HR09_00510, prmA, HR09_02420, thiL, HR09_02435, HR09_07645, HR09_07655, HR09_07660
Thiamine metabolism, and Carbohydrate derivative transmembrane transporter activity: rsgA, HR09_00500, HR09_00505, HR09_00510, thiL
Mixed, incl. CoA-binding, and Tyrosine metabolism: HR09_00815, HR09_09195, HR09_09200, rex, HR09_09210
Histidine metabolism, and Phosphate-selective porin O/P: hutU, hutI, HR09_05915, HR09_05920, HR09_05930
Mostly uncharacterized, incl. Creatinase, N-terminal, and Ribosylnicotinamide kinase activity: HR09_02765, HR09_02770, HR09_02775, HR09_02780, HR09_02785, HR09_03310, HR09_03315, HR09_07925, HR09_07930, HR09_07935, HR09_07940, HR09_07945, HR09_07950
Mixed, incl. Creatinase, N-terminal, and Ribosylnicotinamide kinase activity: HR09_07925, HR09_07930, HR09_07935, HR09_07945, HR09_07950
Mixed, incl. S-adenosyl-L-methionine, and Macromolecule catabolic process: rlmN, fmt, HR09_02805, HR09_02810, HR09_05060, HR09_05070, HR09_05080, HR09_05090, HR09_05095, HR09_05415, rsmI, HR09_05525, HR09_05530, rny, HR09_05540, HR09_05545, HR09_05550, HR09_05555, HR09_05700, HR09_05710, miaB, HR09_07200, HR09_07210, HR09_07215, HR09_07230, HR09_07765, HR09_07770, HR09_07775, HR09_09260, HR09_09265, HR09_10335, HR09_10340, HR09_10345
Mixed, incl. S-adenosyl-L-methionine, and DHH family: rlmN, fmt, HR09_02805, HR09_02810, HR09_05060, HR09_05070, HR09_05080, HR09_05090, HR09_05095, HR09_05415, rsmI, HR09_05700, HR09_05710, miaB, HR09_07200, HR09_07210, HR09_07215, HR09_07230, HR09_07765, HR09_07770, HR09_07775, HR09_09260, HR09_09265, HR09_10335, HR09_10340, HR09_10345
Mixed, incl. S-adenosyl-L-methionine, and AAA domain: rlmN, fmt, HR09_02805, HR09_02810, HR09_05060, HR09_05070, HR09_05080, HR09_05090, HR09_05095, HR09_05700, HR09_05710, miaB, HR09_07230, HR09_07765, HR09_07770, HR09_07775, HR09_09260, HR09_09265, HR09_10335, HR09_10340, HR09_10345
Mixed, incl. tRNA methyltransferase activity, and AAA domain: rlmN, fmt, HR09_02805, HR09_02810, HR09_05700, HR09_05710, miaB, HR09_07765, HR09_07770, HR09_07775, HR09_09260, HR09_09265
Mixed, incl. TRAM domain, and Formyl transferase: rlmN, fmt, HR09_02805, HR09_02810, miaB
Mixed, incl. Dimeric alpha-beta barrel, and Inosine triphosphate pyrophosphatase-like: HR09_05060, HR09_05070, HR09_05080, HR09_05090, HR09_05095, HR09_07230
Mixed, incl. DHH family, and TRAM domain: HR09_05415, rsmI, HR09_07200, HR09_07210, HR09_07215
Mixed, incl. Cell motility, and K Homology domain, type 1: rny, HR09_05540, HR09_05545, HR09_05550, HR09_05555
Mixed, incl. tRNA threonylcarbamoyladenosine modification, and N-acetyltransferase activity: HR09_01205, HR09_03365, HR09_03730, HR09_03735, HR09_03745, mltG, tsaD, HR09_05250, HR09_05255, HR09_05260, HR09_07510, HR09_07610, HR09_08195, HR09_08210, HR09_08225
tRNA threonylcarbamoyladenosine modification, and N-acetyltransferase activity: HR09_01205, HR09_03365, HR09_03730, HR09_03735, HR09_03745, mltG, tsaD, HR09_07510, HR09_07610, HR09_08195
tRNA threonylcarbamoyladenosine modification: HR09_01205, tsaD, HR09_07510, HR09_07610, HR09_08195
Mixed, incl. Sodium ion export across plasma membrane, and Aminopeptidase activity: HR09_01790, HR09_04580, HR09_04590, HR09_04595, pyrG, HR09_06485, HR09_06740, HR09_08415, HR09_09790, HR09_10580, HR09_10585, HR09_10590, HR09_10655, HR09_10660
RNA polymerase: rpoA, nusA, rpoC, rpoB, HR09_10495
Mixed, incl. Dipeptidase, and Amide transport: HR09_01790, HR09_06485, HR09_06740, HR09_08415, HR09_09790
Mixed, incl. Peptidase S46, and Glutaminase activity: HR09_04580, HR09_04590, HR09_04595, pyrG, HR09_10580, HR09_10585, HR09_10590
Mixed, incl. O-Antigen nucleotide sugar biosynthesis, and Starch and sucrose metabolism: HR09_00025, HR09_00230, HR09_00480, HR09_00640, HR09_00665, HR09_01200, HR09_02625, HR09_02635, HR09_02640, HR09_02645, HR09_02650, HR09_03425, HR09_03430, HR09_03435, HR09_03440, HR09_03445, HR09_04685, HR09_04735, HR09_04740, HR09_04745, HR09_04750, HR09_04920, HR09_05115, HR09_05150, HR09_05810, recG, HR09_05820, HR09_05830, HR09_05835, HR09_06550, HR09_06555, HR09_06750, HR09_06805, HR09_06810, HR09_06840, HR09_06845, HR09_06850, HR09_06855, HR09_06860, HR09_06865, HR09_06870, HR09_07205, HR09_07360, HR09_07380, HR09_07395, HR09_07400, HR09_07410, HR09_07425, HR09_08065, HR09_08835, fcl, gmd, HR09_09165, HR09_09170, HR09_09175, HR09_09280, HR09_09350, HR09_09555, HR09_09845, HR09_10835
Mixed, incl. O-Antigen nucleotide sugar biosynthesis, and Glycosyl transferases group 1: HR09_00025, HR09_00230, HR09_00480, HR09_00665, HR09_01200, HR09_02625, HR09_02635, HR09_02640, HR09_02645, HR09_02650, HR09_03425, HR09_03430, HR09_03435, HR09_03440, HR09_03445, HR09_04735, HR09_04740, HR09_04745, HR09_04750, HR09_05115, HR09_05150, HR09_06550, HR09_06555, HR09_06750, HR09_07205, HR09_07360, HR09_07380, HR09_07395, HR09_07400, HR09_07410, HR09_07425, HR09_08065, fcl, gmd, HR09_09165, HR09_09170, HR09_09175, HR09_09280, HR09_09350, HR09_09845
O-Antigen nucleotide sugar biosynthesis, and Glycosyl transferases group 1: HR09_00025, HR09_00230, HR09_00480, HR09_00665, HR09_02625, HR09_04735, HR09_04740, HR09_04745, HR09_04750, HR09_05115, HR09_05150, HR09_06550, HR09_06555, HR09_06750, HR09_07205, HR09_07360, HR09_07380, HR09_07395, HR09_07400, HR09_07410, HR09_08065, fcl, gmd, HR09_09165, HR09_09170, HR09_09175, HR09_09280, HR09_09350, HR09_09845
O-Antigen nucleotide sugar biosynthesis: HR09_00025, HR09_00230, HR09_00480, HR09_00665, HR09_02625, HR09_04735, HR09_04740, HR09_04745, HR09_04750, HR09_06750, HR09_07205, HR09_07380, HR09_07410, HR09_08065, fcl, gmd, HR09_09280, HR09_09350
Nucleotide-sugar metabolic process, and Nucleotidyl transferase domain: HR09_00025, HR09_00230, HR09_00480, HR09_00665, HR09_04735, HR09_04740, HR09_04745, HR09_04750, HR09_07205, HR09_07380, fcl, gmd
